Organism: Thermoanaerobacter kivui. Proteins placed by automatic annotation (unreviewed entries).

Sub-pathway: L-cysteine from L-serine
Step 1 of 2: serine O-acetyltransferase (EC 2.3.1.30). Genes: cysE (TKV_c20790, A0A097ATR8)
  L-serine + acetyl-CoA = O-acetyl-L-serine + CoA [RHEA:24560]
Step 2 of 2: cysteine synthase (EC 2.5.1.47). Genes: cysK (TKV_c11240, A0A097AR43)
  O-acetyl-L-serine + hydrogen sulfide = L-cysteine + acetate [RHEA:14829]

Pathway: L-cysteine biosynthesis (amino-acid biosynthesis) in Thermoanaerobacter kivui.
